A KEGG organism pathway
Organism: Faucicola osloensis (Prokaryotes > Bacteria > other Gammaproteobacteria > Faucicola)
Derived from the reference map by orthology, which does not show that the pathway is active here.

Reactions
3-Hydroxyanthranilate => Cinnavalininate. 2 3-Hydroxyanthranilate + 4 Oxygen <=> Cinnavalininate + 2 Superoxide + 2 Hydrogen peroxide + 2 H+ (R02670, EC 1.11.1.6). Catalysed by catalase: AXE82_07020.
(Indol-3-yl)acetamide => Indole-3-acetate. (Indol-3-yl)acetamide + H2O <=> Indole-3-acetate + Ammonia (R03096, EC 3.5.1.4). Catalysed by amidase: AXE82_09250.
2-Oxoadipate => Glutaryl-CoA. 2-Oxoadipate + CoA + NAD+ <=> Glutaryl-CoA + CO2 + NADH + H+ (R01933, EC 1.2.1.-). Catalysed by dihydrolipoyl dehydrogenase: AXE82_05615; 2-oxoglutarate dehydrogenase E2 component (dihydrolipoamide succinyltransferase): AXE82_05620.
Crotonoyl-CoA => (S)-3-Hydroxybutanoyl-CoA. (S)-3-Hydroxybutanoyl-CoA <=> Crotonoyl-CoA + H2O (R03026, EC 4.2.1.17). Catalysed by 3-hydroxyacyl-CoA dehydrogenase / enoyl-CoA hydratase / 3-hydroxybutyryl-CoA epimerase: AXE82_04785; 3-hydroxyacyl-CoA dehydrogenase / enoyl-CoA hydratase / 3-hydroxybutyryl-CoA epimerase / enoyl-CoA isomerase: fadB (AXE82_04480).
(S)-3-Hydroxybutanoyl-CoA => Acetoacetyl-CoA. (S)-3-Hydroxybutanoyl-CoA + NAD+ <=> Acetoacetyl-CoA + NADH + H+ (R01975, EC 1.1.1.35). Catalysed by 3-hydroxyacyl-CoA dehydrogenase / enoyl-CoA hydratase / 3-hydroxybutyryl-CoA epimerase: AXE82_04785; 3-hydroxyacyl-CoA dehydrogenase / enoyl-CoA hydratase / 3-hydroxybutyryl-CoA epimerase / enoyl-CoA isomerase: fadB.
Acetoacetyl-CoA => Acetyl-CoA. 2 Acetyl-CoA <=> CoA + Acetoacetyl-CoA (R00238, EC 2.3.1.9). Catalysed by acetyl-CoA C-acetyltransferase: AXE82_02005, AXE82_04445, AXE82_04780.

This pathway is Tryptophan metabolism - Faucicola osloensis.
KEGG pathway mos00380
Class: Metabolism > Amino acid metabolism
